protein > synthesis > ribosomal protein > eukaryotic > 60S subunit > L22
Eucalyptus grandis, MapMan bin assignment (MapMan 3, Phytozome 201)

Identifier: 29.2.1.2.2.22
Parent bin: protein > synthesis > ribosomal protein > eukaryotic > 60S subunit

Genes assigned to this bin (3):
- LOC104415605 (60S ribosomal protein L22-2)
- LOC104428576 (60S ribosomal protein L22-2)
- LOC104415157 (60S ribosomal protein L22-2)
